EMBL GEMs Facklamia ignava CCUG 37419: Pentose phosphate pathway
Organism: Facklamia ignava CCUG 37419
9 reactions and 11 genes.
The model file names no subsystems; reactions are grouped by the subsystem or pathway that their identifiers have in BiGG, VMH, KEGG or MetaCyc, so a group may be only a fragment of its pathway.

reaction | equation | compartment | EC | gene rule | PMID
EDA: 2-dehydro-3-deoxy-phosphogluconate aldolase | 2-Dehydro-3-deoxy-D-gluconate 6-phosphate -> Glyceraldehyde 3-phosphate + Pyruvate | cytosol | 4.1.2.55 | WP_006701267.1 | -
TALA: Transaldolase | Glyceraldehyde 3-phosphate + Sedoheptulose 7-phosphate <-> D-Erythrose 4-phosphate + D-Fructose 6-phosphate | cytosol | 2.2.1.2 | WP_006700772.1 or WP_006701612.1 or WP_006701622.1 | -
FBA3: Sedoheptulose 1,7-bisphosphate D-glyceraldehyde-3-phosphate-lyase | Sedoheptulose 1,7-bisphosphate <-> Dihydroxyacetone phosphate + D-Erythrose 4-phosphate | cytosol | 4.1.2.13 | WP_006701614.1 | -
TKT2: Transketolase | D-Erythrose 4-phosphate + D-Xylulose 5-phosphate <-> D-Fructose 6-phosphate + Glyceraldehyde 3-phosphate | cytosol | 2.2.1.1 | WP_006701579.1 | -
TKT1: Transketolase | Alpha-D-Ribose 5-phosphate + D-Xylulose 5-phosphate <-> Glyceraldehyde 3-phosphate + Sedoheptulose 7-phosphate | cytosol | 2.2.1.1 | WP_006701579.1 | -
G6PI: Glucose 6 phosphate isomerase | D-Glucose 6-phosphate <-> Beta D glucose 6 phosphate | cytosol | 5.3.1.9 | WP_006702226.1 | -
RPI: Ribose-5-phosphate isomerase | Alpha-D-Ribose 5-phosphate <-> D-Ribulose 5-phosphate | cytosol | 5.3.1.6 | WP_006701631.1 or WP_040443390.1 | -
RPE: Ribulose 5-phosphate 3-epimerase | D-Ribulose 5-phosphate <-> D-Xylulose 5-phosphate | cytosol | 5.1.3.1 | WP_006701139.1 or WP_006701635.1 | -
SBP: Sedoheptulose-bisphosphatase | H2O + Sedoheptulose 1,7-bisphosphate -> Phosphate + Sedoheptulose 7-phosphate | cytosol | 3.1.3.37 | - | -